LPS core biosynthesis in Pseudoduganella armeniaca

Class: Bacterial outer membrane biogenesis. Proteins placed by automatic annotation (unreviewed entries).

Member: lipid IVA 3-deoxy-D-manno-octulosonic acid transferase (EC 2.4.99.12). Genes: C9I28_05835 (A0A2R4C6X2)
  lipid IVA (E. coli) + CMP-3-deoxy-beta-D-manno-octulosonate = alpha-Kdo-(2->6)-lipid IVA (E. coli) + CMP + H(+) [RHEA:28066]
